Organism: Candidatus Pantoea floridensis. Proteins placed by automatic annotation (unreviewed entries).

Sub-pathway: L-glutamate and succinate from L-arginine
Step 1 of 5: arginine N-succinyltransferase (EC 2.3.1.109). Genes: astA (SAMN06273570_0146, A0A286BM18)
  succinyl-CoA + L-arginine = N(2)-succinyl-L-arginine + CoA + H(+) [RHEA:15185]
Step 2 of 5: N-succinylarginine dihydrolase (EC 3.5.3.23). Genes: astB (SAMN06273570_0144, A0A286BLZ8)
  N(2)-succinyl-L-arginine + 2 H2O + 2 H(+) = N(2)-succinyl-L-ornithine + 2 NH4(+) + CO2 [RHEA:19533]
Step 4 of 5: succinylglutamate-semialdehyde dehydrogenase (EC 1.2.1.71). Genes: astD (SAMN06273570_0145, A0A286BM13)
  N-succinyl-L-glutamate 5-semialdehyde + NAD(+) + H2O = N-succinyl-L-glutamate + NADH + 2 H(+) [RHEA:10812]
Step 5 of 5: succinylglutamate desuccinylase (EC 3.5.1.96). Genes: astE (SAMN06273570_0143, A0A286BLZ7)
  N-succinyl-L-glutamate + H2O = L-glutamate + succinate [RHEA:15169]

Pathway: L-arginine degradation via AST pathway (amino-acid degradation) in Candidatus Pantoea floridensis.
